Organism: Cryptococcus neoformans H99. Proteins placed by automatic annotation (unreviewed entries).

Member: very-long-chain (3R)-3-hydroxyacyl-CoA dehydratase (EC 4.2.1.134). Genes: CNAG_02487 (J9VLI7)
  a very-long-chain (3R)-3-hydroxyacyl-CoA = a very-long-chain (2E)-enoyl-CoA + H2O [RHEA:45812]
Member: very-long-chain 3-oxoacyl-CoA reductase (EC 1.1.1.330). Genes: CNAG_04488 (J9VRV4)
  a very-long-chain (3R)-3-hydroxyacyl-CoA + NADP(+) = a very-long-chain 3-oxoacyl-CoA + NADPH + H(+) [RHEA:48680]

Pathway: fatty acid biosynthesis (lipid metabolism) in Cryptococcus neoformans H99.
